Glycerophospholipid metabolism in Salinispora tropica CNB-440

Class: Membrane lipid metabolism. Proteins placed by automatic annotation (unreviewed entries).

Member: glycerol-3-phosphate dehydrogenase [NAD(P)(+)] (EC 1.1.1.94); glycerol-3-phosphate dehydrogenase (NAD(+)) (EC 1.1.1.8). Genes: gpsA (Strop_1266, A4X4D6)
  sn-glycerol 3-phosphate + NAD(+) = dihydroxyacetone phosphate + NADH + H(+) [RHEA:11092]
  sn-glycerol 3-phosphate + NADP(+) = dihydroxyacetone phosphate + NADPH + H(+) [RHEA:11096]
